# Cyanoamino acid metabolism - Paenibacillus tianjinensis
KEGG pathway ptj00460
Organism: Paenibacillus tianjinensis (Prokaryotes > Bacteria > Bacilli > Paenibacillus)
Projected from a reference pathway through KEGG orthologs, so not all of it need apply to this organism.
Class: Metabolism > Metabolism of other amino acids

## Reactions
- L-Asparagine => L-Aspartate. L-Asparagine + H2O <=> L-Aspartate + Ammonia (R00485, EC 3.5.1.1). Catalysed by L-asparaginase: JRJ22_17410.
- Dhurrin => (S)-4-Hydroxymandelonitrile. Dhurrin + H2O <=> (S)-4-Hydroxymandelonitrile + beta-D-Glucose (R10035, EC 3.2.1.21). Catalysed by beta-glucosidase: JRJ22_01240, JRJ22_06890, JRJ22_06925, bglX (JRJ22_11710), bglX (JRJ22_21270); beta-glucosidase: JRJ22_28155.
- Glycine <=> L-Serine. 5,10-Methylenetetrahydrofolate + Glycine + H2O <=> Tetrahydrofolate + L-Serine (R00945, EC 2.1.2.1). Catalysed by glycine hydroxymethyltransferase: JRJ22_27145.
- Prunasin => Mandelonitrile. Prunasin + H2O <=> Mandelonitrile + D-Glucose (R02558, EC 3.2.1.21). Catalysed by beta-glucosidase: JRJ22_01240, JRJ22_06890, JRJ22_06925, bglX; beta-glucosidase: JRJ22_28155.
- Amygdalin => Prunasin. Prunasin + D-Glucose <=> Amygdalin + H2O (R02985, EC 3.2.1.21). Catalysed by beta-glucosidase: JRJ22_01240, JRJ22_06890, JRJ22_06925, bglX; beta-glucosidase: JRJ22_28155.
- Lotaustralin => (2R)-2-Hydroxy-2-methylbutanenitrile. Lotaustralin + H2O <=> (2R)-2-Hydroxy-2-methylbutanenitrile + beta-D-Glucose (R10039, EC 3.2.1.21). Catalysed by beta-glucosidase: JRJ22_01240, JRJ22_06890, JRJ22_06925, bglX; beta-glucosidase: JRJ22_28155.
- Linamarin => Acetone cyanohydrin. Linamarin + H2O <=> Acetone cyanohydrin + beta-D-Glucose (R10040, EC 3.2.1.21). Catalysed by beta-glucosidase: JRJ22_01240, JRJ22_06890, JRJ22_06925, bglX; beta-glucosidase: JRJ22_28155.
